Protoporphyrin-IX biosynthesis in Neotoma lepida

Class: Porphyrin-containing compound metabolism. Proteins placed by automatic annotation (unreviewed entries).

Sub-pathway: 5-aminolevulinate from glycine
Step 1 of 1: 5-aminolevulinate synthase (EC 2.3.1.37). Genes: A6R68_14443 (A0A1A6HAV8), A6R68_23642 (A0A1A6HVV7)
  succinyl-CoA + glycine + H(+) = 5-aminolevulinate + CO2 + CoA [RHEA:12921]

Sub-pathway: coproporphyrinogen-III from 5-aminolevulinate
Step 1 of 4: porphobilinogen synthase (EC 4.2.1.24). Genes: A6R68_16698 (A0A1A6HE38)
  2 5-aminolevulinate = porphobilinogen + 2 H2O + H(+) [RHEA:24064]
Step 2 of 4: hydroxymethylbilane synthase (EC 2.5.1.61). Genes: A6R68_10360 (A0A1A6FY58)
  4 porphobilinogen + H2O = hydroxymethylbilane + 4 NH4(+) [RHEA:13185]
Step 4 of 4: uroporphyrinogen decarboxylase (EC 4.1.1.37). Genes: A6R68_22787 (A0A1A6HZ05)
  uroporphyrinogen III + 4 H(+) = coproporphyrinogen III + 4 CO2 [RHEA:19865]
  uroporphyrinogen I + 4 H(+) = coproporphyrinogen I + 4 CO2 [RHEA:31239]

Sub-pathway: protoporphyrinogen-IX from coproporphyrinogen-III (O2 route)
Step 1 of 1: coproporphyrinogen oxidase (EC 1.3.3.3). Genes: A6R68_23694 (A0A1A6HV36)
  coproporphyrinogen III + O2 + 2 H(+) = protoporphyrinogen IX + 2 CO2 + 2 H2O [RHEA:18257]

Not placed at a step:
Other members. Genes: A6R68_11464 (A0A1A6FV12), A6R68_24127 (A0A1A6HUI2)
